EMBL GEMs Jeotgalibacillus malaysiensis D5: Nucleotide Metabolism
Organism: Jeotgalibacillus malaysiensis D5
4 reactions and 4 genes.
The model file names no subsystems; reactions are grouped by the subsystem or pathway that their identifiers have in BiGG, VMH, KEGG or MetaCyc, so a group may be only a fragment of its pathway.

reaction | equation | compartment | EC | gene rule | PMID
ADK2: Adenylate kinase (Inorganic triphosphate) | AMP + Inorganic triphosphate <=> ADP + Diphosphate | cytosol | 2.7.4.3 | WP_039806318.1 | -
CMPDAi: CMP deaminase | CMP + H+ + H2O => Ammonium + UMP | cytosol | 3.5.4.12 | WP_039809949.1 | -
CTPS1: CTP synthase  NH3 | ATP + Ammonium + UTP => ADP + CTP + 2 H+ + Phosphate | cytosol | 6.3.4.2 | WP_039811626.1 | -
MCSNAH: 5-Methylcytosine aminohydrolase | H+ + H2O + 5-Methylcytosine <=> Ammonium + Thymine | cytosol | 3.5.4.1 | WP_039806110.1 | -